Tyrosine metabolism - Deefgea piscis
KEGG pathway dee00350
Organism: Deefgea piscis (Prokaryotes > Bacteria > Betaproteobacteria > Deefgea)
Projected from a reference pathway through KEGG orthologs, so not all of it need apply to this organism.
Class: Metabolism > Amino acid metabolism

[Reactions]
* L-Tyrosine <=> 3-(4-Hydroxyphenyl)pyruvate. L-Tyrosine + 2-Oxoglutarate <=> 3-(4-Hydroxyphenyl)pyruvate + L-Glutamate (R00734, EC 2.6.1.57, 2.6.1.9). Catalysed by histidinol-phosphate aminotransferase: HQN60_00755, HQN60_02595; aromatic-amino-acid transaminase: HQN60_03225.
* 2,4-Dihydroxyhept-2-enedioate => Succinate semialdehyde. Succinate semialdehyde + Pyruvate <=> 2,4-Dihydroxyhept-2-enedioate (R01647, EC 4.1.2.52). Catalysed by 4-hydroxy-2-oxoheptanedioate aldolase: HQN60_07525.
* Succinate semialdehyde => Succinate. Succinate semialdehyde + NAD+ + H2O <=> Succinate + NADH + H+ (R00713, EC 1.2.1.16). Catalysed by succinate-semialdehyde dehydrogenase / glutarate-semialdehyde dehydrogenase: HQN60_08700.
* Succinate semialdehyde => Succinate. Succinate semialdehyde + NADP+ + H2O <=> Succinate + NADPH + H+ (R00714, EC 1.2.1.16, 1.2.1.79). Catalysed by succinate-semialdehyde dehydrogenase / glutarate-semialdehyde dehydrogenase: HQN60_08700.
* 3,4-Dihydroxyphenylethyleneglycol <=> 3,4-Dihydroxymandelaldehyde. 3,4-Dihydroxyphenylethyleneglycol + NAD+ <=> 3,4-Dihydroxymandelaldehyde + NADH + H+ (R04880, EC 1.1.1.1). Catalysed by acetaldehyde dehydrogenase / alcohol dehydrogenase: adhE (HQN60_13585); alcohol dehydrogenase: yiaY (HQN60_10300).
